Glycine and Serine Metabolism in Erythrobacter luteus KA37
Subsystem of EMBL GEMs Erythrobacter luteus KA37, a genome-scale metabolic model of Erythrobacter luteus KA37. It holds 9 reactions and 12 genes.
The model file names no subsystems; reactions are grouped by the subsystem or pathway that their identifiers have in BiGG, VMH, KEGG or MetaCyc, so a group may be only a fragment of its pathway.

reaction | equation | compartment | EC | gene rule | PMID
DSERDHr: D-serine dehydrogenase | NADP+ + D-Serine ⇌ 2-Aminomalonate semialdehyde + H+ + NADPH | cytosol | - | WP_047002528.1 | -
LSERDHr: L-serine dehydrogenase | NADP+ + L-Serine ⇌ 2-Aminomalonate semialdehyde + H+ + NADPH | cytosol | 1.1.1.276 | WP_047002528.1 | -
PGCD: Phosphoglycerate dehydrogenase | 3-Phospho-D-glycerate + NAD+ → 3-Phosphohydroxypyruvate + H+ + NADH | cytosol | 1.1.1.95 | WP_047002406.1 or WP_047002494.1 | -
PSERT: Phosphoserine transaminase | 3-Phosphohydroxypyruvate + L-Glutamate → 2-Oxoglutarate + O-Phospho-L-serine | cytosol | 2.6.1.52 | WP_047002405.1 | -
PSP_L: Phosphoserine phosphatase (L-serine) | H2O + O-Phospho-L-serine → Phosphate + L-Serine | cytosol | 3.1.3.3 | WP_047002824.1 or WP_047003026.1 | -
GHMT2r: Glycine hydroxymethyltransferase, reversible | L-Serine + 5,6,7,8-Tetrahydrofolate ⇌ Glycine + H2O + 5,10-Methylenetetrahydrofolate | cytosol | 2.1.2.1 | WP_047003007.1 | -
GLYAT: Glycine C-acetyltransferase | Acetyl-CoA + Glycine ⇌ L-2-Amino-3-oxobutanoate + CoA | cytosol | 2.3.1.37 | WP_047004559.1 or WP_047004895.1 | -
SERD_L: L-serine deaminase | L-Serine → Ammonium + Pyruvate | cytosol | 4.3.1.19 | WP_047003911.1 or WP_047004687.1 | -
THRD: L-threonine dehydrogenase | NAD+ + L-Threonine → L-2-Amino-3-oxobutanoate + H+ + NADH | cytosol | 1.1.1.103 | WP_047004896.1 | -

Genes: WP_047002528.1, WP_047003007.1, WP_047004559.1, WP_047004895.1, WP_047002406.1, WP_047002494.1, WP_047002405.1, WP_047002824.1, WP_047003026.1, WP_047003911.1, WP_047004687.1, WP_047004896.1